D-ribose degradation in Halosimplex rubrum

Class: Carbohydrate metabolism. Proteins placed by automatic annotation (unreviewed entries).

Sub-pathway: D-ribose 5-phosphate from beta-D-ribopyranose
Step 2 of 2: ribokinase (EC 2.7.1.15). Genes: rbsK (HZS55_11055, A0A7D5P531)
  D-ribose + ATP = D-ribose 5-phosphate + ADP + H(+) [RHEA:13697]
